beta-Alanine metabolism in Blautia sp. CAG:52 & SG-772 & sp. 2789STDY5834917 (metagenomic species pangenome msp_0142)
Subsystem of Gut microbiome atlas model msp_0142, a genome-scale metabolic model of Blautia sp. CAG:52 & SG-772 & sp. 2789STDY5834917 (metagenomic species pangenome msp_0142). It holds 4 reactions.
The model file names no subsystems; reactions are grouped by the subsystem or pathway that their identifiers have in BiGG, VMH, KEGG or MetaCyc, so a group may be only a fragment of its pathway.

1. beta-Aminopropion aldehyde:NAD+ oxidoreductase, EC 1.2.1.3
   H2O + NAD + 3-Aminopropanal -> NADH + 2 H+ + beta-Alanine  (cytosol)

2. 3-Aminopropanoate:2-oxoglutarate aminotransferase, EC 2.6.1.19, 2.6.1.55
   2-Oxoglutarate + beta-Alanine <-> L-Glutamate + 3-Oxopropanoate  (cytosol)

3. L-Lysine:beta-alanine ligase (AMP-forming), EC 6.3.2.11
   ATP + L-Lysine + beta-Alanine -> PPi + AMP + beta-Alanyl-L-lysine  (cytosol)

4. L-Arginine:beta-alanine ligase (AMP-forming), EC 6.3.2.11
   ATP + L-Arginine + beta-Alanine -> PPi + AMP + beta-Alanyl-L-arginine  (cytosol)